Organism: Phyllobacterium trifolii. Proteins placed by automatic annotation (unreviewed entries).

Other members. Genes: FHS21_000977 (A0A839U766)

Pathway: purine nucleoside salvage (purine metabolism) in Phyllobacterium trifolii.
